One subsystem of Gut microbiome atlas model msp_0685, a genome-scale metabolic model of unclassified Clostridiales 2 (metagenomic species pangenome msp_0685): 3 reactions.
The model file names no subsystems; reactions are grouped by the subsystem or pathway that their identifiers have in BiGG, VMH, KEGG or MetaCyc, so a group may be only a fragment of its pathway.

- UDP-N-acetyl-D-galactosamine + LacCer <=> UDP + GA2 in the cytosol. UDP-N-Acetyl-D-galactosamine:(N-acetylneuraminyl)-D-galactosyl--D- (EC 2.4.1.92), no gene assigned.
- UDP-N-acetyl-D-galactosamine + GD3 <=> UDP + GD2 in the cytosol. (N-Acetylneuraminyl)-galactosylglucosylceramide (EC 2.4.1.92), no gene assigned.
- UDP-N-acetyl-D-galactosamine + GM3 <=> UDP + GM2 in the cytosol. (N-Acetylneuraminyl)-galactosylglucosylceramide (EC 2.4.1.92, 2.4.1.165), no gene assigned.

Subsystem: Glycosphingolipid biosynthesis - ganglio series